esculetin modification

Organism: Solanum lycopersicum
Source: TomatoCyc table of 20230103 (computationally predicted pathway/genome database)

Reaction steps:
1. S-adenosyl-L-methionine + esculetin => isoscopoletin + S-adenosyl-L-homocysteine + H+ (EC 2.1.1.-; RXN-13474)
   no enzyme is linked to this step in the database
2. S-adenosyl-L-methionine + isoscopoletin => scoparone + S-adenosyl-L-homocysteine + H+ (EC 2.1.1.-; RXN-13475)
   no enzyme is linked to this step in the database
3. esculetin + D-glucopyranose <=> esculin + H2O (EC 2.4.1; RXN-13470)
   no enzyme is linked to this step in the database
4. UDP-α-D-glucose + esculetin => 4-O-β-D-glucosyl-esculetin + UDP + H+ (EC 2.4.1.126; RXN-13471)
   no enzyme is linked to this step in the database
5. UDP-α-D-glucose + esculetin => 3-O-β-D-glucosyl-esculetin + UDP + H+ (EC 2.4.1.-; RXN-13472)
   enzyme: flavonol-3-O-glucosyltransferase, encoded by Solyc02g081690.1, Solyc07g043050.1, Solyc07g043060.1, Solyc07g043170.4, Solyc07g043180.1
6. S-adenosyl-L-methionine + esculetin => scopoletin + S-adenosyl-L-homocysteine + H+ (EC 2.1.1; RXN-13473)
   no enzyme is linked to this step in the database
7. UDP-α-D-glucose + esculetin => esculin + UDP + H+ (EC 2.4.1.-; RXN-14182)
   enzyme: esculetin glucosyltransferase, encoded by Solyc01g107780.4, Solyc01g107810.2

Genes (7): Solyc02g081690, Solyc07g043050, Solyc07g043060, Solyc07g043170, Solyc07g043180, Solyc01g107780, Solyc01g107810

Identifier: PWY-7058
Pathway class: Coumarins Biosynthesis
Linked pathways: esculetin -> cichoriin interconversion
Expected taxonomic range: Spermatophyta
Expected taxonomic range: Spermatophyta
References: PMID 19035613, 20943239, 16717435, 18487633

Summary (from the reference record of this pathway):
Esculetin belongs to the compound class of dihydroxycoumarins that have their biogenetic root in the phenylpropanoid biosynthesis and originate more directly from the 7-hydroxycoumarin umbelliferone [PMID 19035613]. The biosyntheses of coumarins including dihydroxycoumarins have not been investigated exhaustively even though coumarins have been reported to influence a variety of biological functions in plants such as defense actions against phytopathogens, abiotic stress response and control of oxidative strain. Esculetin in particular has been reported to affect physiological processes, for example root and stalk development, germination and interfering with growth regulators, i.e. indole-3-acetate, cytokinin and gibberellins. In addition, scopoletin and its glucoside scopolin are known to directly inhibit a variety of enzymes involved in primary as well as secondary metabolic pathways. There are also indications that esculetin and its glucoside esculin as well as scopoletin/scopolin are involved in post-harvest physiological deterioration (PPD) in cassava roots [PMID 20943239] It has been previously reported that esculetin acts as an intermediate between umbelliferone and scopoletin. Tsang & Ibrahim could isolate a multi-substrate O-methyltransferase from tobacco that acted on a number of phenylpropanoids and derivatives and specifically converted esculetin to scopoletin. More recently Kim et al. [PMID 16717435] characterized a O-methyltransferase that was not only able to carry out the O-methylation of esculetin to scopoletin but yielded in addition isoscopoletin and the double-methylated scoparone. However, besides the bioformation of scopoletin shown in this pathway and its formation via feruloyl-CoA (see scopoletin biosynthesis) other pathways for the biogenesis of scopoletin may exist that remain to be investigated [PMID 19035613]. The 3-O [PMID 18487633] and 4-O-glucosylation steps depicted in the pathway are carried out by multi-substrate glucosyltransferases which also act on esculetin. However, the exact structures of the resulting products have not been determined and the compounds shown here represent only the expected structures according to the position specificity described for the corresponding glucosyltransferases. The transglucosylase (6-O-glucosyltransferase activity) converting esculetin to esculin (7-hydroxy-6-cumarinyl-glucosid) is like the daphnin transglucosylase (8-O-glucosyltransferase activity) in the daphnetin modification pathway a low-energy enzyme that does not require high energy (UDP-glucose) donors. However, it differs from that enzyme in representing activities of two enzymes. Whether those activities refer to one bifunctional enzyme with shifting hydrolase (HD) /transglucosylase (TG) activity or two separate enzymes remains to be clarified.
